Organism: Zostera marina
Source: MapMan bin assignment (PLAZA 5.0)

Genes assigned to this bin (1):
- Zosma04g25140

MapMan bin: RNA biosynthesis > RNA polymerase II-dependent transcription > transcription co-activation > MEDIATOR complex > head module > component MED22
Identifier: 15.3.4.4.1.8
Parent bin: RNA biosynthesis > RNA polymerase II-dependent transcription > transcription co-activation > MEDIATOR complex > head module
